One subsystem of ccrgem Chondrus 1.3, a genome-scale metabolic model of Chondrus crispus: 5 reactions and 13 genes.

- H+ + hydrogencarbonate <-> CO2 + H2O in the cytosol. carbonic anhydrase, encoded by (CHC_T00007098001_1) or (CHC_T00002086001_1) or (CHC_T00010062001_1) or (CHC_T00010311001_1) or (CHC_T00010321001_1) or (CHC_T00010321001).
- ATP + pyruvate + phosphate -> AMP + phosphoenolpyruvate + diphosphate + H+ in the cytosol. ATP:pyruvate,orthophosphate phosphotransferase, encoded by (CHC_T00008992001_1) or (CHC_T00008789001_1).
- hydrogencarbonate + phosphoenolpyruvate -> phosphate + oxaloacetate in the cytosol. PEP carboxylase, encoded by CHC_T00008437001_1.
- NADPH + H+ + oxaloacetate -> (S)-malate + NADP+ in the cytosol. NADP-malic enzyme, encoded by (CHC_T00009563001) or (CHC_T00008878001).
- (S)-malate + NADP+ -> CO2 + pyruvate + NADPH in the cytosol. (S)-Malate:NADP+ oxidoreductase(oxaloacetate-decarboxylating), encoded by (CHC_T00009563001_1) or (CHC_T00008878001_1).

Genes: CHC_T00007098001_1, CHC_T00002086001_1, CHC_T00010062001_1, CHC_T00010311001_1, CHC_T00010321001_1, CHC_T00010321001, CHC_T00008992001_1, CHC_T00008789001_1, CHC_T00008437001_1, CHC_T00009563001_1, CHC_T00008878001_1, CHC_T00009563001, CHC_T00008878001

Subsystem: C4 photosynthetic carbon assimilation cycle, NADP-ME type